Carbohydrate-active enzymes of one genome, by CAZy family (locus or protein name [GenBank protein]).
Glycoside Hydrolases (GH) in 9 proteins; GlycosylTransferases (GT) in 2 proteins; Carbohydrate Esterases (CE) in 1 proteins; Carbohydrate-Binding Modules (CBM) in 2 proteins

GH1 (1): V2P60_00160 [XWT75357.1]
GH13 (2): V2P60_03415 [XWT75107.1]; V2P60_01050 [XWT75504.1]
GH31 (1): V2P60_03545 [XWT75133.1]
GH38 (1): V2P60_00175 [XWT75360.1]
GH65 (1): V2P60_03420 [XWT75108.1]
GH170 (1): V2P60_00155 [XWT75356.1]
GT2 (1): V2P60_04040 [XWT75229.1]
GTnc (1): V2P60_00915 [XWT75481.1]
CE9 (1): V2P60_02350 (NagA) [XWT75750.1]
CBM34+GH13 (2): V2P60_03460 [XWT75116.1]; V2P60_03455 [XWT75115.1]

Name of this entry: Mycoplasma leachii 8859-291-C4-55291.